One subsystem of EMBL GEMs Caldicellulosiruptor saccharolyticus DSM 8903, a genome-scale metabolic model of Caldicellulosiruptor saccharolyticus DSM 8903: 3 reactions and 3 genes.
The model file names no subsystems; reactions are grouped by the subsystem or pathway that their identifiers have in BiGG, VMH, KEGG or MetaCyc, so a group may be only a fragment of its pathway.

1. Alpha N arabinofuranosidase
   3 H2O + Alpha L Arabinan -> 3 L-Arabinose  (extracellular space)
   Genes: WP_011917088.1

2. Maltodextrin glucosidase  dextrin
   2 H2O + Dextrin -> 2 D-Glucose  (cytosol)
   Genes: WP_011917927.1

3. B phosphoglucomutase, EC 5.4.2.6
   Beta D glucose 6 phosphate <-> Beta D Glucose 1 phosphate  (cytosol)
   Genes: WP_011916029.1

Genes: WP_011917088.1, WP_011917927.1, WP_011916029.1

Subsystem: Carbohydrates and related molecules